Proline degradation in Saccharomonospora viridis DSM 43017

Genome GCF_000023865.1 (Actinomycetota); 2 of 2 orthologous groups present.

- AdhE, Succinate-semialdehyde dehydrogenase (COG1012; EC 1.2.1.16): SVIR_RS02690 (WP_012796052.1, 287 aa), SVIR_RS02695 (WP_012796053.1, 479 aa), SVIR_RS08230 (WP_015786035.1, 466 aa), SVIR_RS08685 (WP_041323448.1, 516 aa), SVIR_RS09870 (WP_015786356.1, 486 aa), SVIR_RS11350 (WP_015786647.1, 489 aa), SVIR_RS12060 (WP_015786778.1, 537 aa), SVIR_RS12765 (WP_015786915.1, 491 aa), SVIR_RS12950 (WP_015786954.1, 681 aa), SVIR_RS14750 (WP_015787305.1, 487 aa), SVIR_RS15050 (WP_037307728.1, 542 aa), SVIR_RS15500 (WP_015787453.1, 495 aa), SVIR_RS18110 (WP_015787957.1, 484 aa), SVIR_RS18630 (WP_015788055.1, 499 aa), SVIR_RS18845 (WP_015788098.1, 486 aa)
  (1) succinate semialdehyde + NADP(+) + H2O = succinate + NADPH + 2 H(+). (2) succinate semialdehyde + NAD(+) + H2O = succinate + NADH + 2 H(+)
- PutA, Proline dehydrogenase (COG0506; EC 1.5.5.2): SVIR_RS01345 (WP_012795788.1, 308 aa)
  L-proline + a quinone = (S)-1-pyrroline-5-carboxylate + a quinol + H(+)
